# Bacterial chemotaxis - Chitiniphilus purpureus
KEGG pathway chic02030
Organism: Chitiniphilus purpureus (Prokaryotes > Bacteria > Betaproteobacteria > Chitiniphilus)
The steps and any description are KEGG's general ones. This genome's genes are matched to them by orthology.
Only part of this genome's gene assignments is listed here.
Class: Cellular Processes > Cell motility

Interactions and regulation (reference wiring, genes placed by orthology):
Key: -> activation, -| inhibition, => induced expression, =| repressed expression, --- binding, -+- dissociation, ..> indirect effect, -/- lost interaction, ... state change.
cheD -> N8I74_11880 [mcp]
N8I74_08700 [cheR] -> N8I74_11880 [mcp] (methylation, inhibition)
cheB group (cheB, N8I74_04760 [cheB], N8I74_14890 [cheB], N8I74_18980 [cheB]) -> N8I74_11880 [mcp] (demethylation, inhibition)
the complex of fliN + fliM + fliG ..> motB/motD

Genes:
N8I74_08700: chemotaxis protein CheR [K00575; EC 2.1.1.80]
fliG (N8I74_14870): flagellar motor switch protein FliG [K02410]
fliM (N8I74_08940): flagellar motor switch protein FliM [K02416]
fliN (N8I74_08945): flagellar motor switch protein FliN [K02417]
motB (N8I74_13375): chemotaxis protein MotB [K02557]
motD (N8I74_16985): chemotaxis protein MotB [K02557]
N8I74_11880: methyl-accepting chemotaxis protein [K03406]
cheD (N8I74_11540): chemoreceptor glutamine deamidase CheD [K03411; EC 3.5.1.44]
N8I74_04760: chemotaxis response regulator protein-glutamate methylesterase [K03412; EC 3.1.1.61, 3.5.1.44]
cheB (N8I74_12530): chemotaxis-specific protein-glutamate methyltransferase CheB [K03412; EC 3.1.1.61, 3.5.1.44]
N8I74_14890: chemotaxis protein CheB [K03412; EC 3.1.1.61, 3.5.1.44]
N8I74_18980: chemotaxis protein CheB [K03412; EC 3.1.1.61, 3.5.1.44]
cheZ (N8I74_14925): chemotaxis protein CheZ [K03414]
